Pathway: Carotenoid biosynthesis - Bradyrhizobium genosp. P
KEGG pathway bgep00906
Organism: Bradyrhizobium genosp. P (Prokaryotes > Bacteria > Alphaproteobacteria > Bradyrhizobium)
The steps and any description are KEGG's general ones. This genome's genes are matched to them by orthology.
Class: Metabolism > Metabolism of terpenoids and polyketides

Reactions
* Geranylgeranyl diphosphate => Prephytoene diphosphate. 2 Geranylgeranyl diphosphate <=> Diphosphate + Prephytoene diphosphate (R02065, EC 2.5.1.32). Catalysed by 15-cis-phytoene synthase: ACP2YO_23735.
* Prephytoene diphosphate => 15-cis-Phytoene. Prephytoene diphosphate <=> Diphosphate + 15-cis-Phytoene (R04218, EC 2.5.1.32). Catalysed by 15-cis-phytoene synthase: ACP2YO_23735.
* 4,4'-Diaponeurosporen-4-al => 4,4'-Diaponeurosporenic acid. 4,4'-Diaponeurosporen-4-al + Reduced acceptor + Oxygen <=> 4,4'-Diaponeurosporenic acid + Acceptor + H2O (R09728, EC 1.2.99.-). Catalysed by 4,4'-diapolycopenoate synthase / 4,4'-diaponeurosporenal dehydrogenase: ACP2YO_39610.
* Prephytoene diphosphate => 15-cis-Phytoene. Prephytoene diphosphate <=> all-trans-Phytoene + Diphosphate (R07270, EC 2.5.1.32). Catalysed by 15-cis-phytoene synthase: ACP2YO_23735.
* 4,4'-Diapolycopenedial => 4,4'-Diapolycopene-4,4'-dioate. 4,4'-Diapolycopenedial + 2 H2O + 2 Acceptor <=> 4,4'-Diapolycopene-4,4'-dioate + 2 Reduced acceptor (R11914, EC 1.2.99.10). Catalysed by 4,4'-diapolycopenoate synthase / 4,4'-diaponeurosporenal dehydrogenase: ACP2YO_39610.
